L-cysteine biosynthesis in Dysosmobacter welbionis

Class: Amino-acid biosynthesis. Proteins placed by automatic annotation (unreviewed entries).

Sub-pathway: L-cysteine from L-serine
Step 1 of 2: serine O-acetyltransferase (EC 2.3.1.30). Genes: cysE (EIO64_05950, A0A4D7AWP0)
  L-serine + acetyl-CoA = O-acetyl-L-serine + CoA [RHEA:24560]
Step 2 of 2: cysteine synthase (EC 2.5.1.47). Genes: cysK (EIO64_02495, A0A4D7AFP5)
  O-acetyl-L-serine + hydrogen sulfide = L-cysteine + acetate [RHEA:14829]
